Organism: Miscanthus sinensis
Source: MapMan bin assignment (PLAZA 5.0)

Component GatA (2):
Misin11G232500, Misin12G246400

Component GatB (2):
Misin09G144600, Misin10G124700

Component GatC (1):
Misin02G114500

MapMan bin: Protein biosynthesis > aminoacyl-tRNA synthetase activities > glutamyl-tRNA-dependent amidotransferase complex
Identifier: 17.2.8
Parent bin: Protein biosynthesis > aminoacyl-tRNA synthetase activities
Child terms with annotated genes: Protein biosynthesis > aminoacyl-tRNA synthetase activities > glutamyl-tRNA-dependent amidotransferase complex > component GatA (2); Protein biosynthesis > aminoacyl-tRNA synthetase activities > glutamyl-tRNA-dependent amidotransferase complex > component GatB (2); Protein biosynthesis > aminoacyl-tRNA synthetase activities > glutamyl-tRNA-dependent amidotransferase complex > component GatC (1)
